UMP biosynthesis via salvage pathway in Paraburkholderia sartisoli

Class: Pyrimidine metabolism. Proteins placed by automatic annotation (unreviewed entries).

Sub-pathway: UMP from uracil
Step 1 of 1: uracil phosphoribosyltransferase (EC 2.4.2.9). Genes: upp (SAMN05192564_10282, A0A1H4C3B5)
  UMP + diphosphate = 5-phospho-alpha-D-ribose 1-diphosphate + uracil [RHEA:13017]
